Ligand: ENAM
Organism: Pan troglodytes

Receptors in cell-cell communication lists:
1. CD63: listed by ConnectomeDB2025; inferred from the human pair; PMID 17708745